Organism: Triticum aestivum
Source: MapMan bin assignment (PLAZA 5.0)

Genes assigned to this bin (10):
LOC123082595, LOC123190016, LOC100037568, LOC123046252, LOC123083093, LOC123089314, LOC123075551, LOC123117835, LOC123126294, LOC123083090

MapMan bin: Cell wall organisation > cell wall proteins > hydroxyproline-rich glycoprotein activities > arabinogalactan-protein activities > classical arabinogalactan protein
Identifier: 21.4.1.1.1
Parent bin: Cell wall organisation > cell wall proteins > hydroxyproline-rich glycoprotein activities > arabinogalactan-protein activities
